Inositol phosphate metabolism in Drosophila erecta
Subsystem of Path2Models BMID000000140528, a genome-scale metabolic model of Drosophila erecta. It holds 25 reactions and 30 genes.
The model assigns no subsystems; reactions are grouped by the KEGG pathway of their KEGG reaction, so a group may be only a fragment of its pathway. Arrows are two-way because the pipeline did not curate directions.

1. D-glyceraldehyde-3-phosphate aldose-ketose-isomerase (MNXR5115_i), EC 5.3.1.1
   glycerone phosphate ⇌ D-glyceraldehyde 3-phosphate  (intracellular)
   Genes: Tpi [Dere_GG11962]

2. myo-Inositol:oxygen oxidoreductase (MNXR3107_i), EC 1.13.99.1
   H(+) + H2O + D-glucopyranuronate ⇌ myo-inositol + dioxygen  (intracellular)
   Genes: LOC6544475 [Dere_GG15566]

3. 1D-myo-Inositol 4-phosphate phosphohydrolase (MNXR3547_i), EC 3.1.3.25
   H2O + 1D-myo-inositol 4-phosphate(2-) ⇌ myo-inositol + phosphate  (intracellular)
   Genes: LOC6546276 [Dere_GG13251] or LOC6546275 [Dere_GG13252] or LOC6544409 [Dere_GG15937] or LOC6544410 [Dere_GG15938] or LOC6551071 [Dere_GG17765]

4. 1D-myo-Inositol 3-phosphate phosphohydrolase (MNXR3546_i), EC 3.1.3.25
   H2O + 1D-myo-inositol 3-phosphate(2-) ⇌ myo-inositol + phosphate  (intracellular)
   Genes: LOC6546276 [Dere_GG13251] or LOC6546275 [Dere_GG13252] or LOC6544409 [Dere_GG15937] or LOC6544410 [Dere_GG15938] or LOC6551071 [Dere_GG17765]

5. 1D-myo-Inositol 1-phosphate phosphohydrolase (MNXR3542_i), EC 3.1.3.25
   H2O + 1D-myo-inositol 1-phosphate(2-) ⇌ myo-inositol + phosphate  (intracellular)
   Genes: LOC6546276 [Dere_GG13251] or LOC6546275 [Dere_GG13252] or LOC6544409 [Dere_GG15937] or LOC6544410 [Dere_GG15938] or LOC6551071 [Dere_GG17765]

6. CDP-diacylglycerol:myo-inositol 3-phosphatidyltransferase (MNXR8432_i), EC 2.7.8.11
   H(+) + CMP + a 1-phosphatidyl-1D-myo-inositol ⇌ myo-inositol + a CDP-diacylglycerol  (intracellular)
   Genes: Pis [Dere_GG19382]

7. Phosphatidylinositol-3,4,5-trisphosphate 3-phosphohydrolase (MNXR48905_i), EC 3.1.3.67, 3.1.3.86
   H2O + 1-phosphatidyl-1D-myo-inositol 3,4,5-trisphosphate ⇌ 1-phosphatidyl-1D-myo-inositol 3,4-bisphosphate + phosphate  (intracellular)
   Genes: Pten [Dere_GG23962]

8. ATP:1-phosphatidyl-1D-myo-inositol-5-phosphate 4-phosphotransferase (MNXR54848_i), EC 2.7.1.149
   H(+) + 1-phosphatidyl-1D-myo-inositol 3,4-bisphosphate + ADP ⇌ ATP + 1-phosphatidyl-1D-myo-inositol 5-phosphate(3-)  (intracellular)
   Genes: PIP4K [Dere_GG16415]

9. ATP:1-phosphatidyl-1D-myo-inositol 3-phosphotransferase (MNXR57086_i), EC 2.7.1.137
   H(+) + 1-phosphatidyl-1D-myo-inositol 5-phosphate(3-) + ADP ⇌ ATP + a 1-phosphatidyl-1D-myo-inositol  (intracellular)
   Genes: Pi3K59F [Dere_GG22867] or Pi3K21B [Dere_GG24712]

10. ATP:1-Phosphatidyl-1D-myo-inositol 4-phosphotransferase (MNXR8275_i), EC 2.7.1.67
   H(+) + 1-phosphatidyl-1D-myo-inositol 4-phosphate + ADP ⇌ ATP + a 1-phosphatidyl-1D-myo-inositol  (intracellular)
   Genes: Pi4KIIalpha [Dere_GG10961] or Pi4KIIIalpha [Dere_GG12942] or fwd [Dere_GG14670]

11. 1-Phosphatidyl-1D-myo-inositol 3-phosphate 3-phosphohydrolase (MNXR37346_i), EC 3.1.3.-, 3.1.3.64
   H2O + 1-phosphatidyl-1D-myo-inositol 5-phosphate(3-) ⇌ a 1-phosphatidyl-1D-myo-inositol + phosphate  (intracellular)
   Genes: Pi3K59F [Dere_GG22867]

12. ATP:1-phosphatidyl-1D-myo-inositol-3-phosphate 5-phosphotransferase (MNXR56703_i), EC 2.7.1.150
   H(+) + ADP + 1-phosphatidyl-1D-myo-inositol 3,5-bisphosphate ⇌ ATP + 1-phosphatidyl-1D-myo-inositol 5-phosphate(3-)  (intracellular)
   Genes: fab1 [Dere_GG21016]

13. 1-phosphatidyl-1D-myo-inositol-3,4-bisphosphate 4-phosphohydrolase (MNXR54849_i), EC 3.1.3.66, 3.1.3.78
   H2O + 1-phosphatidyl-1D-myo-inositol 3,4-bisphosphate ⇌ 1-phosphatidyl-1D-myo-inositol 5-phosphate(3-) + phosphate  (intracellular)
   Genes: LOC6550101 [Dere_GG19466]

14. ATP:1-phosphatidyl-1D-myo-inositol-4-phosphate 5-phosphotransferase (MNXR16287_i), EC 2.7.1.154, 2.7.1.68
   H(+) + 1-phosphatidyl-1D-myo-inositol 3,4-bisphosphate + ADP ⇌ 1-phosphatidyl-1D-myo-inositol 4-phosphate + ATP  (intracellular)
   Genes: sktl [Dere_GG20828] or PIP5K59B [Dere_GG22810] or Pi3K68D [Dere_GG13889] or Pi3K21B [Dere_GG24712]

15. Phosphatidyl-myo-inositol-4,5-bisphosphate 4-phosphohydrolase (MNXR16956_i), EC 3.1.3.36, 3.1.3.64
   H2O + 1-phosphatidyl-1D-myo-inositol 3,4-bisphosphate ⇌ 1-phosphatidyl-1D-myo-inositol 4-phosphate + phosphate  (intracellular)
   Genes: sktl [Dere_GG20828] or PIP5K59B [Dere_GG22810]

16. 1-Phosphatidyl-1D-myo-inositol-4,5-bisphosphate inositoltrisphosphohydrolase (MNXR54751_i), EC 3.1.4.11
   H2O + 1-phosphatidyl-1D-myo-inositol 3,4-bisphosphate ⇌ H(+) + 1D-myo-inositol 1,4,5-trisphosphate + 1,2-diacyl-sn-glycerol  (intracellular)
   Genes: sl [Dere_GG17956] or norpA [Dere_GG18703] or Plc21C [Dere_GG24713]

17. ATP:1D-myo-inositol-1,4,5-trisphosphate 3-phosphotransferase (MNXR3536_i), EC 2.7.1.127
   H(+) + 1D-myo-inositol 1,3,4,5-tetrakisphosphate(8-) + ADP ⇌ 1D-myo-inositol 1,4,5-trisphosphate + ATP  (intracellular)
   Genes: IP3K1 [Dere_GG10056] or Dere_GG17771

18. ATP:1-phosphatidyl-1D-myo-inositol-4,5-bisphosphate 3-phosphotransferase (MNXR56705_i), EC 2.7.1.153
   H(+) + ADP + 1-phosphatidyl-1D-myo-inositol 3,4,5-trisphosphate ⇌ 1-phosphatidyl-1D-myo-inositol 3,4-bisphosphate + ATP  (intracellular)
   Genes: Pi3K92E [Dere_GG15290] or Pi3K21B [Dere_GG24712]

19. D-myo-Inositol 1,3,4-trisphosphate 1-phosphohydrolase (MNXR55711_i), EC 3.1.3.57
   H2O + 1D-myo-inositol 1,3,4-trisphosphate(6-) ⇌ D-myo-inositol (3,4)-bisphosphate + phosphate  (intracellular)
   Genes: Ipp [Dere_GG19895]

20. D-myo-Inositol-3,4-bisphosphate 4-phosphohydrolase (MNXR55714_i), EC 3.1.3.66
   H2O + D-myo-inositol (3,4)-bisphosphate ⇌ 1D-myo-inositol 3-phosphate(2-) + phosphate  (intracellular)
   Genes: LOC6550101 [Dere_GG19466]

21. 1D-myo-inositol-3-phosphate lyase (isomerizing) (MNXR60386_i), EC 5.5.1.4
   beta-D-glucose 6-phosphate(2-) ⇌ 1D-myo-inositol 3-phosphate(2-)  (intracellular)
   Genes: Inos [Dere_GG10748]

22. D-myo-Inositol-1,4-bisphosphate 1-phosphohydrolase (MNXR3539_i), EC 3.1.3.57
   1D-myo-inositol 1,4-bisphosphate(4-) + H2O ⇌ 1D-myo-inositol 4-phosphate(2-) + phosphate  (intracellular)
   Genes: Ipp [Dere_GG19895]

23. ATP:1D-myo-inositol 1,3,4,5,6-pentakisphosphate 2-phosphotransferase (MNXR33986_i), EC 2.7.1.158
   H(+) + 1D-myo-inositol hexakisphosphate + ADP ⇌ ATP + myo-inositol 1,3,4,5,6-pentakisphosphate(10-)  (intracellular)
   Genes: Ipk1 [Dere_GG22064]

24. 3-Oxopropanoate:NAD+ oxidoreductase (decarboxylating, CoA-acetylating) (MNXR3607_i), EC 1.2.1.-, 1.2.1.18, 1.2.1.27
   CoA + 3-oxopropanoate + NAD(+) ⇌ NADH(2-) + CO(2) + acetyl-CoA(4-)  (intracellular)
   Genes: LOC6555667 [Dere_GG12757]

25. 3-Oxopropanoate:NADP+ oxidoreductase (decarboxylating, CoA-acetylating) (MNXR5704_i), EC 1.2.1.-, 1.2.1.18
   CO(2) + acetyl-CoA(4-) + NADPH ⇌ CoA + 3-oxopropanoate + NADP(+)  (intracellular)
   Genes: LOC6555667 [Dere_GG12757]

Genes: Tpi, LOC6544475, LOC6555667, PIP4K, Pten, IP3K1, Dere_GG17771, Ipp, LOC6550101, Inos, LOC6546276, LOC6546275, LOC6544409, LOC6544410, LOC6551071, Pi4KIIalpha, Pi4KIIIalpha, fwd, sktl, PIP5K59B, Pi3K68D, Pi3K21B, Pi3K59F, sl, norpA, Plc21C, Ipk1, Pi3K92E, fab1, Pis